# Thiamine metabolism - Spiribacter roseus
KEGG pathway sros00730
Organism: Spiribacter roseus (Prokaryotes > Bacteria > other Gammaproteobacteria > Spiribacter)
Derived from the reference map by orthology, which does not show that the pathway is active here.
Class: Metabolism > Metabolism of cofactors and vitamins

Thiamine biosynthesis, archaea, AIR (+ NAD+) => TMP/TPP (module M00896, partly present):
1) Glycine + NAD+ => ADP-5-ethyl-4-methylthiazole-2-carboxylate. Reaction R12026. No gene is listed for this step.
2) ADP-5-ethyl-4-methylthiazole-2-carboxylate => 2-(2-Carboxy-4-methylthiazol-5-yl)ethyl phosphate. Reaction R10711. No gene is listed for this step.
3) New starting compound: Aminoimidazole ribotide => 4-Amino-2-methyl-5-(phosphooxymethyl)pyrimidine. Reaction R03472. No gene is listed for this step.
4) 4-Amino-2-methyl-5-(phosphooxymethyl)pyrimidine => 4-Amino-5-hydroxymethyl-2-methylpyrimidine diphosphate. ATP + 4-Amino-2-methyl-5-(phosphooxymethyl)pyrimidine <=> ADP + 4-Amino-5-hydroxymethyl-2-methylpyrimidine diphosphate (R04509, EC 2.7.4.7). Catalysed by hydroxymethylpyrimidine/phosphomethylpyrimidine kinase: BBH56_04105.
5) 4-Amino-5-hydroxymethyl-2-methylpyrimidine diphosphate + 2-(2-Carboxy-4-methylthiazol-5-yl)ethyl phosphate => Thiamin monophosphate. 4-Amino-5-hydroxymethyl-2-methylpyrimidine diphosphate + 2-(2-Carboxy-4-methylthiazol-5-yl)ethyl phosphate <=> Thiamin monophosphate + Diphosphate + CO2 (R10712, EC 2.5.1.3). Catalysed by thiamine-phosphate pyrophosphorylase: BBH56_07940.
6) Thiamin monophosphate => Thiamin diphosphate. ATP + Thiamin monophosphate <=> ADP + Thiamin diphosphate (R00617, EC 2.7.4.16). Catalysed by thiamine-monophosphate kinase: BBH56_01510.

Thiamine salvage pathway, HMP/HET => TMP (module M00899, partly present):
1) 5-(2-Hydroxyethyl)-4-methylthiazole => 4-Methyl-5-(2-phosphooxyethyl)thiazole. Reaction R04448. No gene is listed for this step.
2) New starting compound: 4-Amino-5-hydroxymethyl-2-methylpyrimidine => 4-Amino-2-methyl-5-(phosphooxymethyl)pyrimidine. ATP + 4-Amino-5-hydroxymethyl-2-methylpyrimidine <=> ADP + 4-Amino-2-methyl-5-(phosphooxymethyl)pyrimidine (R03471, EC 2.7.1.49). Catalysed by hydroxymethylpyrimidine/phosphomethylpyrimidine kinase: BBH56_04105.
3) 4-Amino-2-methyl-5-(phosphooxymethyl)pyrimidine => 4-Amino-5-hydroxymethyl-2-methylpyrimidine diphosphate. Reaction R04509 (BBH56_04105), as in step 4 of module M00896.
4) 4-Amino-5-hydroxymethyl-2-methylpyrimidine diphosphate + 4-Methyl-5-(2-phosphooxyethyl)thiazole => Thiamin monophosphate. 4-Amino-5-hydroxymethyl-2-methylpyrimidine diphosphate + 4-Methyl-5-(2-phosphooxyethyl)thiazole <=> Diphosphate + Thiamin monophosphate (R03223, EC 2.5.1.3). Catalysed by thiamine-phosphate pyrophosphorylase: BBH56_07940.

Further reactions:
  1-Deoxy-D-xylulose 5-phosphate + Iminoglycine + Thiocarboxy-[sulfur-carrier protein] => 2-[(2R,5Z)-2-Carboxy-4-methylthiazol-5(2H)-ylidene]ethyl phosphate. 1-Deoxy-D-xylulose 5-phosphate + Iminoglycine + Thiocarboxy-[sulfur-carrier protein] <=> 2-[(2R,5Z)-2-Carboxy-4-methylthiazol-5(2H)-ylidene]ethyl phosphate + Sulfur-carrier protein + 2 H2O (R10247, EC 2.8.1.10). Catalysed by thiazole synthase: BBH56_00140.
  Thiamin monophosphate => Thiamine. Thiamin monophosphate + H2O <=> Thiamine + Orthophosphate (R02135, EC 3.1.3.1, 3.1.3.100). Catalysed by alkaline phosphatase: BBH56_03090; ribosome biogenesis GTPase / thiamine phosphate phosphatase: BBH56_05125.
  Thiamin diphosphate => Thiamin monophosphate. Thiamin diphosphate + H2O <=> Thiamin monophosphate + Orthophosphate (R00615, EC 3.6.1.-). Catalysed by ribosome biogenesis GTPase / thiamine phosphate phosphatase: BBH56_05125.
  Thiamin diphosphate => Thiamin triphosphate. Thiamin diphosphate + ADP <=> Thiamin triphosphate + AMP (R11319, EC 2.7.4.3). Catalysed by adenylate kinase: BBH56_02240.
  D-Glyceraldehyde 3-phosphate + Pyruvate => 1-Deoxy-D-xylulose 5-phosphate. Pyruvate + D-Glyceraldehyde 3-phosphate <=> 1-Deoxy-D-xylulose 5-phosphate + CO2 (R05636, EC 2.2.1.7). Catalysed by 1-deoxy-D-xylulose-5-phosphate synthase: BBH56_03825.
  [Enzyme]-cysteine + L-Cysteine => [Enzyme]-S-sulfanylcysteine. [Enzyme]-cysteine + L-Cysteine <=> [Enzyme]-S-sulfanylcysteine + L-Alanine (R07460, EC 2.8.1.7). Catalysed by cysteine desulfurase: BBH56_02190.
